LDL clearance

Organism: Danio rerio
Source: Reactome R-DRE-8964038; GO: low-density lipoprotein particle clearance (GO:0034383)

Inferred computationally, by protein orthology, from the curated human pathway; names of forms and residue numbers follow that pathway's proteins.

Parent pathway: Plasma lipoprotein clearance

References, PMID: 2088165

Steps, following the curated links (steps without a link are placed after those that make their inputs):

1. NPC2 transfers CHOL to NPC1
Inputs: NPC2:CHOL [lysosomal lumen] + NPC1 [lysosomal membrane]
Outputs: NPC1:CHOL [lysosomal membrane] + Homologues of NPC2 [lysosomal lumen]
Where:
  NPC2:CHOL = complex of CHOL, Homologues of NPC2
  CHOL = cholesterol
  Homologues of NPC2 = any of npc2.2, NPC2 (npc2.1)
  NPC1:CHOL = complex of CHOL, NPC1
References, PMID: 19563754, 25699256, 18772377
Followed by: step 2, step 3

2. NPC2 binds CHOL
Inputs: CHOL + Homologues of NPC2
Outputs: NPC2:CHOL
Compartment: lysosomal lumen
References, PMID: 17018531, 25699256
Followed by: step 1

3. CHOL translocates from lysosome membrane to ER membrane
Inputs: NPC1:CHOL [lysosomal membrane]
Outputs: CHOL [endoplasmic reticulum membrane] + NPC1 [lysosomal membrane]
References, PMID: 25699256, 18772377
Followed by: step 4

4. SOAT1,2 transfer acyl group to CHOL forming CHEST
Inputs: acyl-CoA [cytosol] + CHOL [endoplasmic reticulum membrane]
Outputs: CHEST [endoplasmic reticulum membrane] + CoA-SH [cytosol]
Catalysed by: SOAT1 [endoplasmic reticulum membrane], cholesterol O-acyltransferase activity (EC 2.3.1.26)
Where:
  CHEST = cholesteryl ester
  CoA-SH = coenzyme A(4-)
References, PMID: 9756920, 8049197, 26474739, 19141679, 8407899, 10438503, 11584272

5. CES3 hydrolyses CHEST to CHOL and LCFA(-)
Inputs: CHEST [lipid droplet] + H2O [cytosol]
Outputs: CHOL [transport vesicle membrane] + LCFA(-) [cytosol]
Catalysed by: Homologues of CES3 [cytosol], carboxylic ester hydrolase activity (EC 3.1.1.1)
Where:
  LCFA(-) = long-chain fatty acid anion
  Homologues of CES3 = any of ces2a(27-571), CES3
References, PMID: 20422440, 22700792
Leads on, in another pathway, to: ABCA1-mediated transport of intracellular cholesterol to the cell surface (in HDL assembly)

6. NCEH1 hydrolyzes cholesterol esters
Inputs: CHEST [lipid droplet] + H2O [cytosol]
Outputs: CHOL [transport vesicle membrane] + LCFA(-) [cytosol]
Catalysed by: Homologues of NCEH1 [endoplasmic reticulum membrane], sterol ester esterase activity (EC 3.1.1.13)
Where:
  Homologues of NCEH1 = any of nceh1b.1, nceh1a
References, PMID: 19592704, 18782767, 20947831, 24868095
Leads on, in another pathway, to: ABCA1-mediated transport of intracellular cholesterol to the cell surface (in HDL assembly)

7. Recycling of LDLR to plasma membrane
Inputs: ldlra [endosome membrane]
Outputs: ldlra [plasma membrane]
References, PMID: 221835

8. PCSK9 binds LDLR
Inputs: PCSK9 [extracellular region] + ldlra [plasma membrane]
Outputs: PCSK9:LDLR [plasma membrane]
Where:
  PCSK9:LDLR = complex of PCSK9, ldlra
References, PMID: 17452316, 25915661

9. PCSK9:LDLR:Clathrin-coated vesicle transport from plasma membrane to endolysosome
Inputs: PCSK9:LDLR:Clathrin:AP2 [plasma membrane]
Outputs: PCSK9:LDLR:Clathrin:AP2 [endolysosome membrane]
Where:
  PCSK9:LDLR:Clathrin:AP2 = complex of PCSK9:LDLR, Clathrin:AP-2 complex
  Clathrin:AP-2 complex = complex of AP-2 complex, Clathrin
  AP-2 complex = complex of Ghost homologue of Adaptor protein complex 2 (AP-2) large adaptins, AP2B1, Homologues of AP2M1, AP2S1
  Homologues of AP2M1 = any of AP2M1 (ap2m1a), AP2M1 (ap2m1b)
  Clathrin = complex of 3 Ghost homologue of CLTC, 3 CLTA
References, PMID: 22764087

10. PCSK9 binds PCSK9 inhibitors
Inputs: PCSK9 + PCSK9 inhibitors
Outputs: PCSK9:PCSK9 inhibitors
Compartment: extracellular region
Where:
  PCSK9 inhibitors = any of Praluent (6744), Repatha (7343)
  PCSK9:PCSK9 inhibitors = complex of PCSK9, PCSK9 inhibitors
References, PMID: 26455563, 26293511, 12552133, 33866776, 19196236, 18039658

Genes (17): 6744, 7343, ap2b1, ap2m1a, ap2m1b, ap2s1, ces2a, ces3, clta, ldlra, nceh1a, nceh1b.1, npc1, npc2.1, npc2.2, pcsk9, soat1